Molybdopterin biosynthesis in Acromyrmex heyeri

Class: Cofactor biosynthesis. Proteins placed by automatic annotation (unreviewed entries).

Member: molybdopterin molybdotransferase (EC 2.10.1.1); molybdopterin adenylyltransferase (EC 2.7.7.75). Genes: Gphn_2 (G6Z77_0012464, A0A836FB78), Cin (G6Z77_0015494, A0A836JRV7), Gphn_0 (G6Z77_0003076, A0A836JSD1), Gphn_1 (G6Z77_0003077, A0A836JSZ5)
  adenylyl-molybdopterin + molybdate = Mo-molybdopterin + AMP + H(+) [RHEA:35047]
  molybdopterin + ATP + H(+) = adenylyl-molybdopterin + diphosphate [RHEA:31331]
Member: cyclic pyranopterin monophosphate synthase (EC 4.6.1.17). Genes: Mocs1_0 (G6Z77_0006014, A0A836G611)
  (8S)-3',8-cyclo-7,8-dihydroguanosine 5'-triphosphate = cyclic pyranopterin phosphate + diphosphate [RHEA:49580]
Member: cyclic pyranopterin monophosphate synthase (EC 4.6.1.17); GTP 3',8-cyclase (EC 4.1.99.22). Genes: Mocs1_1 (G6Z77_0006015, A0A836FQM9)
  (8S)-3',8-cyclo-7,8-dihydroguanosine 5'-triphosphate = cyclic pyranopterin phosphate + diphosphate [RHEA:49580]
  GTP + AH2 + S-adenosyl-L-methionine = (8S)-3',8-cyclo-7,8-dihydroguanosine 5'-triphosphate + 5'-deoxyadenosine + L-methionine + A + H(+) [RHEA:49576]
Other members. Genes: Mocs2 (G6Z77_0004245, A0A836FUX4)
